L-kynurenine degradation in Amphilophus citrinellus

Class: Amino-acid degradation. Proteins placed by automatic annotation (unreviewed entries).

Sub-pathway: L-alanine and anthranilate from L-kynurenine
Step 1 of 1: kynureninase (EC 3.7.1.3). Genes: KYNU (A0A3Q0TBM2)
  L-kynurenine + H2O = anthranilate + L-alanine + H(+) [RHEA:16813]
  3-hydroxy-L-kynurenine + H2O = 3-hydroxyanthranilate + L-alanine + H(+) [RHEA:25143]

Sub-pathway: kynurenate from L-kynurenine
Step 1 of 2: kynurenine--oxoglutarate transaminase (EC 2.6.1.7); cysteine-S-conjugate beta-lyase (EC 4.4.1.13); kynurenine--glyoxylate transaminase (EC 2.6.1.63). Genes: ENSACIG00000016858.1 (A0A3Q0SJ23)
  L-kynurenine + 2-oxoglutarate = kynurenate + L-glutamate + H2O [RHEA:65560]
  an S-substituted L-cysteine + H2O = a thiol + pyruvate + NH4(+) [RHEA:18121]
  L-kynurenine + glyoxylate = kynurenate + glycine + H2O [RHEA:65896]
  3-hydroxy-L-kynurenine + glyoxylate = xanthurenate + glycine + H2O [RHEA:65900]
